Pentose phosphate pathway in Paludibacterium yongneupense DSM 18731
Subsystem of EMBL GEMs Paludibacterium yongneupense DSM 18731, a genome-scale metabolic model of Paludibacterium yongneupense DSM 18731. It holds 11 reactions and 9 genes.
The model file names no subsystems; reactions are grouped by the subsystem or pathway that their identifiers have in BiGG, VMH, KEGG or MetaCyc, so a group may be only a fragment of its pathway.

1. 6-phosphogluconate dehydratase (EDD), EC 4.2.1.12
   6-Phospho-D-gluconate => 2-Dehydro-3-deoxy-D-gluconate 6-phosphate + H2O  (cytosol)
   Genes: WP_028536671.1

2. 2-dehydro-3-deoxy-phosphogluconate aldolase (EDA), EC 4.1.2.55
   2-Dehydro-3-deoxy-D-gluconate 6-phosphate => Glyceraldehyde 3-phosphate + Pyruvate  (cytosol)
   Genes: WP_028536670.1

3. Transaldolase (TALA), EC 2.2.1.2
   Glyceraldehyde 3-phosphate + Sedoheptulose 7-phosphate <=> D-Erythrose 4-phosphate + D-Fructose 6-phosphate  (cytosol)
   Genes: WP_028537298.1

4. Transketolase (TKT2), EC 2.2.1.1
   D-Erythrose 4-phosphate + D-Xylulose 5-phosphate <=> D-Fructose 6-phosphate + Glyceraldehyde 3-phosphate  (cytosol)
   Genes: WP_028535032.1

5. Transketolase (TKT1), EC 2.2.1.1
   Alpha-D-Ribose 5-phosphate + D-Xylulose 5-phosphate <=> Glyceraldehyde 3-phosphate + Sedoheptulose 7-phosphate  (cytosol)
   Genes: WP_028535032.1

6. Glucose 6-phosphate dehydrogenase (G6PDH2r), EC 1.1.1.49
   D-Glucose 6-phosphate + NADP+ <=> 6-phospho-D-glucono-1,5-lactone + H+ + NADPH  (cytosol)
   Genes: WP_028536672.1

7. Glucose 6 phosphate isomerase (G6PI), EC 5.3.1.9
   D-Glucose 6-phosphate <=> Beta D glucose 6 phosphate  (cytosol)
   Genes: WP_028534365.1

8. Beta-D-Glucose-6-phosphate NADP+ 1-oxoreductase (G6PBDH), EC 1.1.1.49
   NADP+ + Beta D glucose 6 phosphate => 6-phospho-D-glucono-1,5-lactone + H+ + NADPH  (cytosol)
   Genes: WP_028536672.1

9. Phosphogluconate dehydrogenase (GND), EC 1.1.1.44
   6-Phospho-D-gluconate + NADP+ => CO2 + NADPH + D-Ribulose 5-phosphate  (cytosol)
   Genes: WP_028534719.1

10. Ribulose 5-phosphate 3-epimerase (RPE), EC 5.1.3.1
   D-Ribulose 5-phosphate <=> D-Xylulose 5-phosphate  (cytosol)
   Genes: WP_028535938.1

11. Ribose-5-phosphate isomerase (RPI), EC 5.3.1.6
   Alpha-D-Ribose 5-phosphate <=> D-Ribulose 5-phosphate  (cytosol)
   Genes: WP_028536974.1